# Alanine, aspartate and glutamate metabolism - Undibacterium sp. KW1
KEGG pathway und00250
Organism: Undibacterium sp. KW1 (Prokaryotes > Bacteria > Betaproteobacteria > Undibacterium)
Genes are placed on KEGG's reference pathway by orthology. The organism may not use every step.
Class: Metabolism > Amino acid metabolism

[Reactions]
* Succinate semialdehyde => Succinate. Succinate semialdehyde + NAD+ + H2O <=> Succinate + NADH + H+ (R00713, EC 1.2.1.16). Catalysed by succinate-semialdehyde dehydrogenase / glutarate-semialdehyde dehydrogenase: gabD (UNDKW_0898).
* Succinate semialdehyde => Succinate. Succinate semialdehyde + NADP+ + H2O <=> Succinate + NADPH + H+ (R00714, EC 1.2.1.16, 1.2.1.79). Catalysed by succinate-semialdehyde dehydrogenase / glutarate-semialdehyde dehydrogenase: gabD.
* L-Glutamate <=> Ammonia + 2-Oxoglutarate. L-Glutamate + NAD+ + H2O <=> 2-Oxoglutarate + Ammonia + NADH + H+ (R00243, EC 1.4.1.2, 1.4.1.3). Catalysed by glutamate dehydrogenase (NAD(P)+): gdhA (UNDKW_4818); glutamate dehydrogenase: UNDKW_5797.
* L-Glutamate <=> Ammonia + 2-Oxoglutarate. L-Glutamate + NADP+ + H2O <=> 2-Oxoglutarate + Ammonia + NADPH + H+ (R00248, EC 1.4.1.13, 1.4.1.3). Catalysed by glutamate dehydrogenase (NAD(P)+): gdhA; glutamate synthase (NADPH) large chain: gltB (UNDKW_4968); glutamate synthase (NADPH) small chain: gltD (UNDKW_4967).
* L-Glutamine + 2-Oxoglutarate => L-Glutamate. 2 L-Glutamate + NADP+ <=> L-Glutamine + 2-Oxoglutarate + NADPH + H+ (R00114, EC 1.4.1.13). Catalysed by glutamate synthase (NADPH) large chain: gltB; glutamate synthase (NADPH) small chain: gltD.
* L-Glutamine => Ammonia + L-Glutamate. L-Glutamine + H2O <=> L-Glutamate + Ammonia (R00256, EC 3.5.1.2, 6.3.5.5). Catalysed by glutaminase: glsA (UNDKW_2662); carbamoyl-phosphate synthase large subunit: carB (UNDKW_2888); carbamoyl-phosphate synthase small subunit: carA (UNDKW_2889).
* L-Glutamine => Carbamoyl phosphate. 2 ATP + L-Glutamine + HCO3- + H2O <=> 2 ADP + Orthophosphate + L-Glutamate + Carbamoyl phosphate (R00575, EC 6.3.5.5). Catalysed by carbamoyl-phosphate synthase large subunit: carB; carbamoyl-phosphate synthase small subunit: carA.
* L-Glutamine => D-Glucosamine 6-phosphate. L-Glutamine + D-Fructose 6-phosphate <=> L-Glutamate + D-Glucosamine 6-phosphate (R00768, EC 2.6.1.16). Catalysed by glutamine---fructose-6-phosphate transaminase (isomerizing): glmS (UNDKW_0185), UNDKW_1505.
* L-Glutamine => 5-Phosphoribosylamine. 5-Phosphoribosylamine + Diphosphate + L-Glutamate <=> L-Glutamine + 5-Phospho-alpha-D-ribose 1-diphosphate + H2O (R01072, EC 2.4.2.14). Catalysed by amidophosphoribosyltransferase: purF (UNDKW_2854).
* (S)-1-Pyrroline-5-carboxylate <=> L-Glutamate. (S)-1-Pyrroline-5-carboxylate + NAD+ + 2 H2O <=> L-Glutamate + NADH + H+ (R00707, EC 1.2.1.88). Catalysed by RHH-type transcriptional regulator, proline utilization regulon repressor / proline dehydrogenase / delta 1-pyrroline-5-carboxylate dehydrogenase: putA (UNDKW_5565).
* (S)-1-Pyrroline-5-carboxylate <=> L-Glutamate. (S)-1-Pyrroline-5-carboxylate + NADP+ + 2 H2O <=> L-Glutamate + NADPH + H+ (R00708, EC 1.2.1.88). Catalysed by RHH-type transcriptional regulator, proline utilization regulon repressor / proline dehydrogenase / delta 1-pyrroline-5-carboxylate dehydrogenase: putA.
* L-Alanine <=> Pyruvate. L-Alanine + 2-Oxoglutarate <=> Pyruvate + L-Glutamate (R00258, EC 2.6.1.2). Catalysed by alanine-synthesizing transaminase: UNDKW_2401.
* L-Aspartate => Oxaloacetate. L-Aspartate + H2O + Oxygen <=> Oxaloacetate + Ammonia + Hydrogen peroxide (R00357, EC 1.4.3.16). Catalysed by L-aspartate oxidase: nadB (UNDKW_2077).
* L-Asparagine => L-Aspartate. L-Asparagine + H2O <=> L-Aspartate + Ammonia (R00485, EC 3.5.1.1). Catalysed by L-asparaginase: UNDKW_5613; L-asparaginase / beta-aspartyl-peptidase: UNDKW_0974.
* L-Aspartate => Fumarate. L-Aspartate <=> Fumarate + Ammonia (R00490, EC 4.3.1.1). Catalysed by aspartate ammonia-lyase: aspA (UNDKW_4298).
* L-Aspartate <=> D-Aspartate (R00491, EC 5.1.1.13). Catalysed by aspartate racemase: UNDKW_4294.
* L-Aspartate => N6-(1,2-Dicarboxyethyl)-AMP. GTP + IMP + L-Aspartate <=> GDP + Orthophosphate + N6-(1,2-Dicarboxyethyl)-AMP (R01135, EC 6.3.4.4). Catalysed by adenylosuccinate synthase: purA (UNDKW_2219).
* N6-(1,2-Dicarboxyethyl)-AMP => Fumarate. N6-(1,2-Dicarboxyethyl)-AMP <=> Fumarate + AMP (R01083, EC 4.3.2.2). Catalysed by adenylosuccinate lyase: purB (UNDKW_0956).
* L-Aspartate => N-Carbamoyl-L-aspartate. Carbamoyl phosphate + L-Aspartate <=> Orthophosphate + N-Carbamoyl-L-aspartate (R01397, EC 2.1.3.2). Catalysed by aspartate carbamoyltransferase catalytic subunit: pyrB (UNDKW_0877).
* L-Aspartate => N-(L-Arginino)succinate. ATP + L-Citrulline + L-Aspartate <=> AMP + Diphosphate + N-(L-Arginino)succinate (R01954, EC 6.3.4.5). Catalysed by argininosuccinate synthase: argG (UNDKW_1712).
* N-(L-Arginino)succinate => Fumarate. N-(L-Arginino)succinate <=> Fumarate + L-Arginine (R01086, EC 4.3.2.1). Catalysed by argininosuccinate lyase: argH (UNDKW_2061).

[Compounds on the reference map, across all species]
Ammonia; Pyruvate; L-Glutamate; 2-Oxoglutarate; Oxaloacetate; L-Alanine; Succinate; L-Aspartate; L-Glutamine; Fumarate; L-Asparagine; Citrate; Carbamoyl phosphate; Succinate semialdehyde; 4-Aminobutanoate; D-Glucosamine 6-phosphate; D-Aspartate; N-Carbamoyl-L-aspartate; 2-Oxoglutaramate; N-Acetyl-L-aspartate; 2-Oxosuccinamate; 5-Phosphoribosylamine; N-(L-Arginino)succinate; N6-(1,2-Dicarboxyethyl)-AMP; (S)-1-Pyrroline-5-carboxylate; N-Acetylaspartylglutamate; beta-Citryl-L-glutamate; N-Acetylaspartylglutamylglutamate

[Related pathways]
* Glycolysis / Gluconeogenesis; Citrate cycle (TCA cycle); Arginine biosynthesis; Purine metabolism; Pyrimidine metabolism; Glycine, serine and threonine metabolism; Monobactam biosynthesis; Lysine biosynthesis; Arginine and proline metabolism; Histidine metabolism; beta-Alanine metabolism; Cyanoamino acid metabolism; D-Amino acid metabolism; Glutathione metabolism; Amino sugar and nucleotide sugar metabolism; Pyruvate metabolism; Glyoxylate and dicarboxylate metabolism; Butanoate metabolism; C5-Branched dibasic acid metabolism; Nicotinate and nicotinamide metabolism; Pantothenate and CoA biosynthesis; Porphyrin metabolism; Nitrogen metabolism
